EMBL GEMs Salipaludibacillus agaradhaerens DSM 8721: Cofactor and Prosthetic Group Biosynthesis
Organism: Salipaludibacillus agaradhaerens DSM 8721
111 reactions and 108 genes.
The model file names no subsystems; reactions are grouped by the subsystem or pathway that their identifiers have in BiGG, VMH, KEGG or MetaCyc, so a group may be only a fragment of its pathway.

reaction | equation | compartment | EC | gene rule | PMID
Acyl-carrier protein synthase | Apoprotein + CoA => Acyl carrier protein + H+ + Adenosine 3',5'-bisphosphate | cytosol | 2.7.8.7 | WP_078578031.1 or WP_078578263.1 | -
4-amino-4-deoxychorismate synthase | Chorismate + L-Glutamine => 4-amino-4-deoxychorismate + L-Glutamate | cytosol | 2.6.1.85 | WP_078578560.1 and WP_078578561.1 | -
4-aminobenzoate synthase | 4-amino-4-deoxychorismate => 4-Aminobenzoate + H+ + Pyruvate | cytosol | 4.1.3.38 | WP_078578559.1 or WP_078579860.1 | -
1-deoxy-D-xylulose 5-phosphate synthase | Glyceraldehyde 3-phosphate + H+ + Pyruvate => CO2 + 1-deoxy-D-xylulose 5-phosphate | cytosol | 2.2.1.7 | WP_078576996.1 | -
1-deoxy-D-xylulose reductoisomerase | 1-deoxy-D-xylulose 5-phosphate + H+ + NADPH => 2-C-methyl-D-erythritol 4-phosphate + NADP+ | cytosol | 1.1.1.267 | WP_078576388.1 | -
2-C-methyl-D-erythritol 4-phosphate cytidylyltransferase | 2-C-methyl-D-erythritol 4-phosphate + CTP + H+ => 4-(cytidine 5'-diphospho)-2-C-methyl-D-erythritol + Diphosphate | cytosol | 2.7.7.60 | WP_078578545.1 | -
4-(cytidine 5'-diphospho)-2-C-methyl-D-erythritol kinase | 4-(cytidine 5'-diphospho)-2-C-methyl-D-erythritol + ATP => 2-phospho-4-(cytidine 5'-diphospho)-2-C-methyl-D-erythritol + ADP + H+ | cytosol | 2.7.1.148 | WP_078578589.1 | -
2-C-methyl-D-erythritol 2,4-cyclodiphosphate synthase | 2-phospho-4-(cytidine 5'-diphospho)-2-C-methyl-D-erythritol => 2-C-methyl-D-erythritol 2,4-cyclodiphosphate + CMP | cytosol | 4.6.1.12 | WP_078578544.1 | -
2C-methyl-D-erythritol 2,4 cyclodiphosphate dehydratase | 2-C-methyl-D-erythritol 2,4-cyclodiphosphate + NADH => 1-hydroxy-2-methyl-2-(E)-butenyl 4-diphosphate + H2O + NAD+ | cytosol | - | WP_078577072.1 | -
1-hydroxy-2-methyl-2-(E)-butenyl 4-diphosphate reductase (dmpp) | H+ + 1-hydroxy-2-methyl-2-(E)-butenyl 4-diphosphate + NADH => Dimethylallyl diphosphate + H2O + NAD+ | cytosol | 1.17.1.2 | WP_078576888.1 or WP_078577088.1 | -
Dimethylallyltranstransferase | Dimethylallyl diphosphate + Isopentenyl diphosphate => Geranyl diphosphate + Diphosphate | cytosol | 2.5.1.1 | WP_095995588.1 | -
Geranyltranstransferase | Geranyl diphosphate + Isopentenyl diphosphate => Farnesyl diphosphate + Diphosphate | cytosol | 2.5.1.10 | WP_095995588.1 | -
Octaprenyl pyrophosphate synthase | Farnesyl diphosphate + 5 Isopentenyl diphosphate => All-trans-Octaprenyl diphosphate + 5 Diphosphate | cytosol | 2.5.1.90 | - | -
1,4-dihydroxy-2-naphthoate octaprenyltransferase | 1,4-Dihydroxy-2-naphthoate + H+ + All-trans-Octaprenyl diphosphate => 2-Demethylmenaquinol 8 + CO2 + Diphosphate | cytosol | 2.5.1.74 | WP_078576873.1 and WP_078576874.1 | -
S-adenosylmethione:2-demthylmenaquinole methyltransferase (menaquinone 8) | 2-Demethylmenaquinol 8 + S-Adenosyl-L-methionine => S-Adenosyl-L-homocysteine + H+ + Menaquinol 8 | cytosol | 2.1.1.163 | WP_078577526.1 | -
Hydroxybenzoate octaprenyltransferase | 4-Hydroxybenzoate + All-trans-Octaprenyl diphosphate => 3-Octaprenyl-4-hydroxybenzoate + Diphosphate | cytosol | 2.5.1.39 | - | -
Octaprenyl-hydroxybenzoate decarboxylase | 3-Octaprenyl-4-hydroxybenzoate + H+ => 2-Octaprenylphenol + CO2 | cytosol | 4.1.1.98 | WP_078576626.1 | -
2-Octaprenylphenol hydroxylase | 2-Octaprenylphenol + 0.5 O2 => 2-Octaprenyl-6-hydroxyphenol | cytosol | - | WP_078577430.1 | -
Isopentenyl-diphosphate D-isomerase | Isopentenyl diphosphate <=> Dimethylallyl diphosphate | cytosol | 5.3.3.2 | WP_078579837.1 | -
1-hydroxy-2-methyl-2-(E)-butenyl 4-diphosphate reductase (ipdp) | H+ + 1-hydroxy-2-methyl-2-(E)-butenyl 4-diphosphate + NADH => H2O + Isopentenyl diphosphate + NAD+ | cytosol | 1.17.1.2 | WP_078576888.1 or WP_078577088.1 | -
Pyridoxine 5'-phosphate synthase | 1-deoxy-D-xylulose 5-phosphate + NAD+ + O-Phospho-4-hydroxy-L-threonine => CO2 + H+ + 2 H2O + NADH + Pyridoxine 5'-phosphate + Phosphate | cytosol | - | WP_078578466.1 | -
Pyridoxine 5-phosphate phosphatase | H2O + Pyridoxine 5'-phosphate => Phosphate + Pyridoxine | cytosol | 3.1.3.74 | WP_078578068.1 or WP_078579299.1 or WP_078579733.1 | -
Thiazole phosphate synthesis | ATP + L-Cysteine + 1-deoxy-D-xylulose 5-phosphate + L-Tyrosine => 4-Methyl-5-(2-phosphoethyl)-thiazole + L-Alanine + AMP + CO2 + H+ + H2O + Diphosphate + 4-Hydroxy-benzyl alcohol | cytosol | - | WP_078577183.1 or (WP_078577050.1 and WP_078579517.1) | -
Thiamine-phosphate diphosphorylase | 2-Methyl-4-amino-5-hydroxymethylpyrimidine diphosphate + 4-Methyl-5-(2-phosphoethyl)-thiazole + H+ => Diphosphate + Thiamin monophosphate | cytosol | 2.5.1.3 | WP_078577529.1 or WP_078577640.1 or WP_095995589.1 | -
Thiamine-phosphate kinase | ATP + Thiamin monophosphate => ADP + Thiamine diphosphate | cytosol | 2.7.4.16 | WP_078578009.1 | -
Acidphosphatase | 2 H2O + Thiamine diphosphate => H+ + 2 Phosphate + Thiamin | cytosol | 3.1.3.2 | - | -
Thiamine kinase | ATP + Thiamin => ADP + H+ + Thiamin monophosphate | cytosol | 2.7.1.89 | WP_078577907.1 | -
Thiazole phosphate synthesis | ATP + Dehydroglycine + 1-deoxy-D-xylulose 5-phosphate + H+ + IscS with bound sulfur + NADPH => 4-Methyl-5-(2-phosphoethyl)-thiazole + AMP + CO2 + 2 H2O + IscS sulfur acceptor protein + NADP+ + Diphosphate | cytosol | - | WP_078577050.1 and WP_078577180.1 and WP_078577206.1 and WP_095995589.1 | -
ISC Cysteine desulfuration | L-Cysteine + IscS sulfur acceptor protein => L-Alanine + IscS with bound sulfur | cytosol | - | WP_078577206.1 or WP_078579516.1 | -
ISC [2Fe-2S] regeneration | [2Fe-1S] desulfurated iron-sulfur cluster + IscS with bound sulfur + IscU scaffold protein => 4 H+ + IscS sulfur acceptor protein + IscU with bound [2Fe-2S] cluster | cytosol | - | (WP_013172111.1 and WP_078577206.1) or (WP_078579259.1 and WP_078579516.1) | -
ISC [2Fe-2S] Synthesis II | FADH2 + 2 Fe2+ + 2 IscS with bound sulfur + IscU with bound [2Fe-2S] cluster => FAD + 6 H+ + 2 IscS sulfur acceptor protein + IscU with two bound [2Fe-2S] clusters | cytosol | - | WP_013172111.1 and WP_078577206.1 | -
ISC [4Fe-4S] Reduction | FADH2 + 2 H+ + IscU with two bound [2Fe-2S] clusters => FAD + IscU with bound [4Fe-4S] cluster | cytosol | - | WP_078579259.1 or (WP_013172111.1 and WP_078577206.1) | -
ISC [4Fe-4S] Transfer | 4 H+ + IscU with bound [4Fe-4S] cluster => [4Fe-4S] iron-sulfur cluster + IscU scaffold protein | cytosol | - | (WP_013172111.1 and WP_078577206.1) or (WP_078579259.1 and WP_078579309.1) | -
Iron-sulfur cluster damage (peroxide, spontaneous) | 2 [4Fe-4S] iron-sulfur cluster + 2 H+ + Hydrogen peroxide => 2 [3Fe-4S] damaged iron-sulfur cluster + 2 Fe3+ + 2 H2O | cytosol | - | none (spontaneous) | -
Iron-sulfur cluster repair | [3Fe-4S] damaged iron-sulfur cluster + Fe2+ => [4Fe-4S] iron-sulfur cluster | cytosol | - | WP_078577517.1 | -
Lipoate synthase | [4Fe-4S] iron-sulfur cluster + 2 S-Adenosyl-L-methionine + H+ + NAD+ + Octanoate (protein bound) => [2Fe-2S] iron-sulfur cluster + 2 5'-Deoxyadenosine + 2 Fe2+ + Lipoate (protein bound) + 2 L-Methionine + NADH | cytosol | - | WP_078579292.1 | -
Biotin synthase | [2Fe-2S] iron-sulfur cluster + S-Adenosyl-L-methionine + Dethiobiotin => [2Fe-1S] desulfurated iron-sulfur cluster + Biotin + 5'-Deoxyadenosine + H+ + L-Methionine | cytosol | - | - | -
Biotin synthase | Dethiobiotin + 2 Sulfur <=> Biotin + Hydrogen sulfide | cytosol | 2.8.1.6 | - | -
5'-deoxyadenosine nuclosidase | 5'-Deoxyadenosine + H2O => 5'-deoxyribose + Adenine | cytosol | - | WP_078579500.1 | -
Ferrochelatase | Fe2+ + Protoporphyrin => 2 H+ + Protoheme | cytosol | 4.99.1.1 | - | -
Sirohydrochlorin ferrochelatase | Fe2+ + Sirohydrochlorin => 3 H+ + Siroheme | cytosol | 4.99.1.4 | WP_078578165.1 | -
ISC [2Fe-2S] Transfer | 4 H+ + IscU with bound [2Fe-2S] cluster => [2Fe-2S] iron-sulfur cluster + IscU scaffold protein | cytosol | - | (WP_013172111.1 and WP_078577206.1) or (WP_078579259.1 and WP_078579309.1) | -
Dihydrofolate synthase | ATP + Dihydropteroate + L-Glutamate => ADP + 7,8-Dihydrofolate + H+ + Phosphate | cytosol | 6.3.2.17 | WP_078579654.1 | -
Dihydrofolate reductase | 7,8-Dihydrofolate + H+ + NADPH <=> NADP+ + 5,6,7,8-Tetrahydrofolate | cytosol | 1.5.1.3 | WP_078579283.1 | -
Glutamyl-tRNA synthetase | ATP + L-Glutamate + TRNA (Glu) => AMP + L-Glutamyl-tRNA(Glu) + Diphosphate | cytosol | 6.1.1.24 | WP_078578543.1 | -
Glutamyl-tRNA reductase | L-Glutamyl-tRNA(Glu) + H+ + NADPH => L-Glutamate 1-semialdehyde + NADP+ + TRNA (Glu) | cytosol | 1.2.1.70 | WP_078579635.1 | -
Glutamate-1-semialdehyde aminotransferase | L-Glutamate 1-semialdehyde <=> 5-Amino-4-oxopentanoate | cytosol | 5.4.3.8 | WP_078577463.1 or WP_078579640.1 or WP_095995619.1 | -
Porphobilinogen synthase | 2 5-Amino-4-oxopentanoate => H+ + 2 H2O + Porphobilinogen | cytosol | 4.2.1.24 | WP_078579639.1 | -
Hydroxymethylbilane synthase | H2O + 4 Porphobilinogen => Hydroxymethylbilane + 4 Ammonium | cytosol | 4.3.1.8 | WP_078579637.1 | -
Uroporphyrinogen-III synthase | Hydroxymethylbilane => H2O + Uroporphyrinogen III | cytosol | 4.2.1.75 | WP_078578163.1 or WP_078579638.1 | -
Uroporphyrinogen methyltransferase | 2 S-Adenosyl-L-methionine + Uroporphyrinogen III => 2 S-Adenosyl-L-homocysteine + Dihydrosirohydrochlorin + H+ | cytosol | 2.1.1.107 | WP_078578163.1 | -
Sirohydrochlorin dehydrogenase (NAD) | Dihydrosirohydrochlorin + NAD+ => H+ + NADH + Sirohydrochlorin | cytosol | 1.3.1.76 | WP_078578165.1 | -
Uroporphyrinogen decarboxylase (uroporphyrinogen III) | 4 H+ + Uroporphyrinogen III => 4 CO2 + Coproporphyrinogen III | cytosol | 4.1.1.37 | WP_078577246.1 | -
Coproporphyrinogen oxidase (O2 required) | Coproporphyrinogen III + 2 H+ + O2 => 2 CO2 + 2 H2O + Protoporphyrinogen IX | cytosol | 1.3.3.3 | WP_078577123.1 | -
Protoporphyrinogen oxidase (aerobic) | 1.5 O2 + Protoporphyrinogen IX => 3 H2O + Protoporphyrin | cytosol | 1.3.3.4 | WP_078577244.1 or WP_078578930.1 | -
O-Phospho-4-hydroxy-L-threonine:2-oxoglutarate aminotransferase | L-Glutamate + 2-Oxo-3-hydroxy-4-phosphobutanoate <=> 2-Oxoglutarate + O-Phospho-4-hydroxy-L-threonine | cytosol | 2.6.1.52 | - | -
5-amino-6-(5-phosphoribosylamino)uracil reductase | 5-Amino-6-(5'-phosphoribosylamino)uracil + H+ + NADPH => 5-Amino-6-(5'-phosphoribitylamino)uracil + NADP+ | cytosol | 1.1.1.193 | WP_078579842.1 | -
Pyrimidine phosphatase | 5-Amino-6-(5'-phosphoribitylamino)uracil + H2O => 4-(1-D-Ribitylamino)-5-aminouracil + Phosphate | cytosol | 3.1.3.- | - | -
Riboflavin synthase | 4-(1-D-Ribitylamino)-5-aminouracil + 3,4-dihydroxy-2-butanone 4-phosphate => 6,7-Dimethyl-8-(1-D-ribityl)lumazine + 2 H2O + Phosphate | cytosol | 2.5.1.78 | WP_078576929.1 or (WP_078576929.1 and WP_078576931.1) | -
Riboflavin synthase | 2 6,7-Dimethyl-8-(1-D-ribityl)lumazine => 4-(1-D-Ribitylamino)-5-aminouracil + Riboflavin | cytosol | 2.5.1.9 | WP_078576929.1 or (WP_078576929.1 and WP_078576931.1) | -
Riboflavin kinase | ATP + Riboflavin => ADP + FMN + H+ | cytosol | 2.7.1.26 | WP_078576405.1 | -
FMN adenylyltransferase | ATP + FMN + H+ => FAD + Diphosphate | cytosol | 2.7.7.2 | WP_078576405.1 | -
FMN reductase | FMN + H+ + NADH => Reduced FMN + NAD+ | cytosol | 1.5.1.42 | WP_078576966.1 | -
Aspartate 1-decarboxylase | L-Aspartate + H+ => Beta-Alanine + CO2 | cytosol | 4.1.1.15 | WP_078576838.1 or WP_078578848.1 | -
Pantothenate synthase | Beta-Alanine + ATP + (R)-Pantoate => AMP + H+ + (R)-Pantothenate + Diphosphate | cytosol | 6.3.2.1 | WP_078579836.1 | -
Pantothenate kinase | ATP + (R)-Pantothenate => D-4'-Phosphopantothenate + ADP + H+ | cytosol | 2.7.1.33 | WP_078578564.1 or WP_078579954.1 | -
L-aspartate oxidase | L-Aspartate + Fumarate => H+ + Iminoaspartate + Succinate | cytosol | 1.5.99 | WP_078579458.1 | -
Quinolinate synthase | Dihydroxyacetone phosphate + Iminoaspartate => 2 H2O + Phosphate + Quinolinate | cytosol | 2.5.1.72 | WP_078577282.1 | -
Nicotinate-nucleotide diphosphorylase (carboxylating) | 2 H+ + 5-Phospho-alpha-D-ribose 1-diphosphate + Quinolinate => CO2 + Nicotinate D-ribonucleotide + Diphosphate | cytosol | 2.4.2.19 | WP_078577283.1 | -
L-aspartate oxidase | L-Aspartate + O2 => H+ + Hydrogen peroxide + Iminoaspartate | cytosol | 1.4.3.16 | WP_078577284.1 | -
Cobinamide adenyltransferase | ATP + Cobinamide + H+ <=> Adenosyl cobinamide + Inorganic triphosphate | cytosol | 2.5.1.17 | WP_078577660.1 | -
Cob(I)alamin adenosyltransferase | ATP + Cob(I)alamin + H+ <=> Adenosylcobalamin + Inorganic triphosphate | cytosol | 2.5.1.17 | WP_078577660.1 | -
Cobinamide adenyltransferase | ATP + Cobinamide + H2O => Adenosyl cobinamide + Phosphate + Diphosphate | cytosol | - | WP_078577660.1 | -
Cob(I)alamin adenosyltransferase | ATP + Cob(I)alamin + H2O => Adenosylcobalamin + Phosphate + Diphosphate | cytosol | 2.5.1.17 | WP_078577660.1 | -
3,4-Dihydroxy-2-butanone-4-phosphate synthase | D-Ribulose 5-phosphate => 3,4-dihydroxy-2-butanone 4-phosphate + Formate + H+ | cytosol | 4.1.99.12 | WP_078576930.1 | -
Erythrose 4-phosphate dehydrogenase | D-Erythrose 4-phosphate + H2O + NAD+ <=> 4-Phospho-D-erythronate + 2 H+ + NADH | cytosol | 1.2.1.72 | - | -
Erythronate 4-phosphate (4per) dehydrogenase | 4-Phospho-D-erythronate + NAD+ <=> H+ + NADH + 2-Oxo-3-hydroxy-4-phosphobutanoate | cytosol | 1.1.1.290 | - | -
Glutathione oxidoreductase | Oxidized glutathione + H+ + NADPH <=> 2 Reduced glutathione + NADP+ | cytosol | 1.8.1.7 | - | -
Glutathione hydralase (periplasmic) | Reduced glutathione + H2O => Cys-Gly + L-Glutamate | periplasm | 3.4.19, 3.4.19.13 | WP_078578135.1 | -
GTP cyclohydrolase I | GTP + H2O => 2-Amino-4-hydroxy-6-(erythro-1,2,3-trihydroxypropyl)dihydropteridine triphosphate + Formate + H+ | cytosol | 3.5.4.16 | WP_078576878.1 or WP_078578845.1 | -
Dihydroneopterin triphosphate pyrophosphatase | 2-Amino-4-hydroxy-6-(erythro-1,2,3-trihydroxypropyl)dihydropteridine triphosphate + H2O => Dihydroneopterin monophosphate + H+ + Diphosphate | cytosol | 3.6.1.67 | WP_078576902.1 or WP_095995545.1 | -
Dihydroneopterin monophosphate dephosphorylase | Dihydroneopterin monophosphate + H2O => Dihydroneopterin + Phosphate | cytosol | 3.6.1.- | WP_078576902.1 or WP_078579641.1 or WP_078579944.1 or WP_095995545.1 | -
GTP diphosphokinase | ATP + GTP => AMP + Guanosine 3'-diphosphate 5'-triphosphate + H+ | cytosol | 2.7.6.5 | WP_078577217.1 or WP_078579787.1 | -
Guanosine 3'-diphosphate 5'-triphosphate 3'-diphosphatase | Guanosine 3'-diphosphate 5'-triphosphate + H2O => GTP + Diphosphate | cytosol | 3.1.7.2 | - | -
Hydroxyethylthiazole kinase | 4-Methyl-5-(2-hydroxyethyl)-thiazole + ATP => 4-Methyl-5-(2-phosphoethyl)-thiazole + ADP + H+ | cytosol | 2.7.1.50 | WP_078577638.1 | -
Hydroxymethylpyrimidine kinase (ATP) | 4-Amino-5-hydroxymethyl-2-methylpyrimidine + ATP => 4-Amino-2-methyl-5-phosphomethylpyrimidine + ADP + H+ | cytosol | 2.7.1.49 | WP_078577529.1 or WP_078577639.1 or WP_078578304.1 | -
Phosphomethylpyrimidine kinase | 4-Amino-2-methyl-5-phosphomethylpyrimidine + ATP => 2-Methyl-4-amino-5-hydroxymethylpyrimidine diphosphate + ADP | cytosol | 2.7.4.7 | WP_078577529.1 or WP_078577639.1 or WP_078578304.1 | -
2-Methyl-4-amino-5-hydroxymethylpyrimidine diphosphatase | 2-Methyl-4-amino-5-hydroxymethylpyrimidine diphosphate + H2O => 4-Amino-2-methyl-5-phosphomethylpyrimidine + H+ + Phosphate | cytosol | - | WP_078576738.1 | -
Isochorismate synthase | Chorismate <=> Isochorismate | cytosol | 5.4.4.2 | WP_078578268.1 | -
Isochorismatase | H2O + Isochorismate => 2,3-Dihydro-2,3-dihydroxybenzoate + Pyruvate | cytosol | 3.3.2.1 | WP_078578266.1 or WP_078579333.1 | -
2,3-dihydro-2,3-dihydroxybenzoate dehydrogenase | 2,3-Dihydro-2,3-dihydroxybenzoate + NAD+ <=> 2,3-Dihydroxybenzoate + H+ + NADH | cytosol | 1.3.1.28 | WP_078578269.1 | -
2,3-dihydroxybenzoate adenylate synthase | 2,3-Dihydroxybenzoate + ATP + H+ => (2,3-Dihydroxybenzoyl)adenylate + Diphosphate | cytosol | 2.7.7.58 | WP_078578267.1 | -
Enterochelin synthase | 3 (2,3-Dihydroxybenzoyl)adenylate + 3 L-seryl-AMP => 6 AMP + Enterochelin + 9 H+ | cytosol | - | - | -
3-methyl-2-oxobutanoate hydroxymethyltransferase | 3-Methyl-2-oxobutanoate + H2O + 5,10-Methylenetetrahydrofolate => 2-Dehydropantoate + 5,6,7,8-Tetrahydrofolate | cytosol | 2.1.2.11 | WP_078576839.1 | -
2-dehydropantoate 2-reductase | 2-Dehydropantoate + H+ + NADPH => NADP+ + (R)-Pantoate | cytosol | 1.1.1.169 | WP_078576122.1 or WP_078577304.1 or WP_078577368.1 | -
NAD diphosphatase | H2O + NAD+ => AMP + 2 H+ + NMN | cytosol | 3.6.1.9 | WP_078577788.1 | -
Nicotinamide-nucleotide adenylyltransferase | ATP + H+ + NMN => NAD+ + Diphosphate | cytosol | 2.7.7.18 | WP_078577138.1 | -
NAD kinase | ATP + NAD+ => ADP + H+ + NADP+ | cytosol | 2.7.1.23 | WP_078579788.1 | -
NAD synthase (nh3) | ATP + Deamino-NAD+ + Ammonium => AMP + H+ + NAD+ + Diphosphate | cytosol | 6.3.1.5 | WP_078576567.1 | -
Nicotinamidase | H2O + Nicotinamide => Nicotinate + Ammonium | cytosol | 3.5.1.19 | WP_078576822.1 | -
Octanoate non-lipoylated apo domain ligase | ATP + H+ + Octanoate (n-C8:0) => AMP + Octanoate (protein bound) + Diphosphate | cytosol | - | WP_078577159.1 | -
Phosphopantothenoylcysteine decarboxylase | N-((R)-4-Phosphopantothenoyl)-L-cysteine + H+ => CO2 + Pantetheine 4'-phosphate | cytosol | 4.1.1.36 | WP_078576205.1 | -
Pantetheine-phosphate adenylyltransferase | ATP + H+ + Pantetheine 4'-phosphate => Dephospho-CoA + Diphosphate | cytosol | 2.7.7.3 | WP_095995512.1 | -
Dephospho-CoA kinase | ATP + Dephospho-CoA => ADP + CoA + H+ | cytosol | 2.7.1.24 | WP_078578713.1 or WP_078579553.1 | -
Ribosylnicotinamide kinase | ATP + N Ribosylnicotinamide C11H15N2O5 => ADP + H+ + NMN | cytosol | 2.7.1.22 | WP_078579833.1 | -
(L-seryl)adenylate synthase | ATP + H+ + L-Serine <=> Diphosphate + L-seryl-AMP | cytosol | - | WP_078578265.1 | -
Tyrosine lyase | S-Adenosyl-L-methionine + NADPH + L-Tyrosine => P-Cresol + 5'-Deoxyadenosine + Dehydroglycine + H+ + L-Methionine + NADP+ | cytosol | 4.1.99.19 | WP_078577183.1 | -
Hypothetical enyme | H2O + Pyridoxamine 5'-phosphate => Phosphate + Pyridoxamine | cytosol | 3.1.3.74 | WP_078579299.1 | -
Pyridoxamine kinase | ATP + Pyridoxamine => ADP + H+ + Pyridoxamine 5'-phosphate | cytosol | 2.7.1.35 | - | -
Pyridoxal kinase | ATP + Pyridoxal => ADP + H+ + Pyridoxal 5'-phosphate | cytosol | 2.7.1.35 | - | -
Pyridoxal 5-phosphate phosphatase | H2O + Pyridoxal 5'-phosphate => Phosphate + Pyridoxal | cytosol | 3.1.3.74 | WP_078576738.1 or WP_078578068.1 or WP_078579299.1 or WP_078579733.1 | -

Genes: WP_078576738.1, WP_078579500.1, WP_078578031.1, WP_078578263.1, WP_078578559.1, WP_078579860.1, WP_078578560.1, WP_078578561.1, WP_078577526.1, WP_078579842.1, WP_078576838.1, WP_078578848.1, WP_078579458.1, WP_078577284.1, WP_078577660.1, WP_078578589.1, WP_078577123.1, WP_078576930.1, WP_078578269.1, WP_078578267.1, WP_078579283.1, WP_078579654.1, WP_078576873.1, WP_078576874.1, WP_095995588.1, WP_078576888.1, WP_078577088.1, WP_078576902.1, WP_078579641.1, WP_078579944.1, WP_095995545.1, WP_078578713.1, WP_078579553.1, WP_078576122.1, WP_078577304.1, WP_078577368.1, WP_078576388.1, WP_078576996.1, WP_078577517.1, WP_078576405.1, WP_078576966.1, WP_078577463.1, WP_078579640.1, WP_095995619.1, WP_078579635.1, WP_078578543.1, WP_078578135.1, WP_078576878.1, WP_078578845.1, WP_078577217.1, WP_078579787.1, WP_078577638.1, WP_078579637.1, WP_078577529.1, WP_078577639.1, WP_078578304.1, WP_078579299.1, WP_013172111.1, WP_078577206.1, WP_078579259.1, WP_078579516.1, WP_078579309.1, WP_078578268.1, WP_078578266.1, WP_078579333.1, WP_078579837.1, WP_078579292.1, WP_078577072.1, WP_078578544.1, WP_078578545.1, WP_078576839.1, WP_078577788.1, WP_078579788.1, WP_078576567.1, WP_078577138.1, WP_078576822.1, WP_078577283.1, WP_078577159.1, WP_078576626.1, WP_078577430.1, WP_078579836.1, WP_078578466.1, WP_078578068.1, WP_078579733.1, WP_078578564.1, WP_078579954.1, WP_078579639.1, WP_078576205.1, WP_078577244.1, WP_078578930.1, WP_095995512.1, WP_078577282.1, WP_078576929.1, WP_078576931.1, WP_078579833.1, WP_078578265.1, WP_078578165.1, WP_078577183.1, WP_078577050.1, WP_078579517.1, WP_078577180.1, WP_095995589.1, WP_078577907.1, WP_078578009.1, WP_078577640.1, WP_078578163.1, WP_078579638.1, WP_078577246.1